AMP biosynthesis via salvage pathway in Turneriella parva DSM 21527

Class: Purine metabolism. Proteins placed by automatic annotation (unreviewed entries).

Sub-pathway: AMP from ADP
Step 1 of 1: adenylate kinase (EC 2.7.4.3). Genes: adk (Turpa_2570, I4B7F3)
  AMP + ATP = 2 ADP [RHEA:12973]

Sub-pathway: AMP from adenine
Step 1 of 1: adenine phosphoribosyltransferase (EC 2.4.2.7). Genes: apt (Turpa_0139, I4B0J4)
  AMP + diphosphate = 5-phospho-alpha-D-ribose 1-diphosphate + adenine [RHEA:16609]
